Organism: Pyrus bretschneideri
Source: PlantRegMap
Method: promoter motif matches that lie in conserved elements or pass the FunTFBS conservation filter

Targets with a functional binding site (FunTFBS) (7):
Pbr035739.1, Pbr012647.1, Pbr035107.1, Pbr001634.1, Pbr007692.1, Pbr013861.1, Pbr003670.1

Targets with a motif in a conserved element (14):
Pbr026663.1, Pbr032937.1, Pbr011036.1, Pbr000553.1, Pbr003247.1, Pbr024562.1, Pbr007354.1, Pbr018393.1, Pbr037883.1, Pbr010799.1, Pbr000286.1, Pbr037421.1, Pbr035093.1, Pbr042406.1

Regulon: Pbr031922.1 targets
